# Glyma.09G191600 targets

Organism: Glycine max
Source: PlantRegMap
Method: promoter scan with the factor's binding motif, no further support

Genes with the motif in their promoter (596):
Glyma.01G003300 Glyma.01G011300 Glyma.01G018000 Glyma.01G023400 Glyma.01G045900 Glyma.01G055700 Glyma.01G060900 Glyma.01G077100 Glyma.01G078300 Glyma.01G084000 Glyma.01G099100 Glyma.01G111400 Glyma.01G127000 Glyma.01G159100 Glyma.01G168200 Glyma.01G179300 Glyma.01G223900 Glyma.01G229200 Glyma.01G234100 Glyma.01G243000 Glyma.02G024100 Glyma.02G024900 Glyma.02G026400 Glyma.02G047200 Glyma.02G047900
Glyma.02G058800 Glyma.02G063100 Glyma.02G076000 Glyma.02G076900 Glyma.02G077000 Glyma.02G097400 Glyma.02G103000 Glyma.02G106600 Glyma.02G116800 Glyma.02G121900 Glyma.02G123200 Glyma.02G124500 Glyma.02G124800 Glyma.02G135400 Glyma.02G155600 Glyma.02G181400 Glyma.02G199500 Glyma.02G213400 Glyma.02G216400 Glyma.02G218700 Glyma.02G229800 Glyma.02G230300 Glyma.02G237600 Glyma.02G271400 Glyma.02G293500
Glyma.02G299000 Glyma.02G305200 Glyma.02G307800 Glyma.03G004300 Glyma.03G021400 Glyma.03G023700 Glyma.03G027100 Glyma.03G039300 Glyma.03G045200 Glyma.03G065100 Glyma.03G065700 Glyma.03G078500 Glyma.03G079100 Glyma.03G083700 Glyma.03G100700 Glyma.03G101700 Glyma.03G115300 Glyma.03G128300 Glyma.03G139100 Glyma.03G139300 Glyma.03G141100 Glyma.03G142000 Glyma.03G167900 Glyma.03G176200 Glyma.03G178200
Glyma.03G183000 Glyma.03G195600 Glyma.03G200900 Glyma.03G213100 Glyma.03G217900 Glyma.03G239000 Glyma.03G243500 Glyma.03G255800 Glyma.04G003500 Glyma.04G005500 Glyma.04G007000 Glyma.04G058400 Glyma.04G061600 Glyma.04G062100 Glyma.04G063500 Glyma.04G090900 Glyma.04G093700 Glyma.04G096800 Glyma.04G099100 Glyma.04G103400 Glyma.04G109000 Glyma.04G112300 Glyma.04G113300 Glyma.04G134800 Glyma.04G143000
Glyma.04G148600 Glyma.04G149200 Glyma.04G176800 Glyma.04G186700 Glyma.04G196900 Glyma.04G209500 Glyma.04G214700 Glyma.04G216000 Glyma.04G216500 Glyma.04G227900 Glyma.04G233900 Glyma.04G255000 Glyma.05G000300 Glyma.05G014100 Glyma.05G024400 Glyma.05G032900 Glyma.05G054500 Glyma.05G057200 Glyma.05G064000 Glyma.05G064600 Glyma.05G067700 Glyma.05G073200 Glyma.05G088100 Glyma.05G089300 Glyma.05G099100
Glyma.05G099300 Glyma.05G102200 Glyma.05G121100 Glyma.05G149000 Glyma.05G151400 Glyma.05G170000 Glyma.05G186000 Glyma.05G194600 Glyma.05G210000 Glyma.05G211000 Glyma.05G219000 Glyma.05G222900 Glyma.05G239500 Glyma.05G239600 Glyma.06G005200 Glyma.06G031200 Glyma.06G032100 Glyma.06G036000 Glyma.06G038400 Glyma.06G039900 Glyma.06G063300 Glyma.06G083700 Glyma.06G100800 Glyma.06G104000 Glyma.06G104600
Glyma.06G108800 Glyma.06G114800 Glyma.06G123100 Glyma.06G130900 Glyma.06G136000 Glyma.06G145900 Glyma.06G147700 Glyma.06G173900 Glyma.06G208000 Glyma.06G231400 Glyma.06G238000 Glyma.06G246900 Glyma.06G253700 Glyma.06G255500 Glyma.06G257600 Glyma.06G274200 Glyma.06G309700 Glyma.06G311300 Glyma.06G313000 Glyma.07G023900 Glyma.07G024200 Glyma.07G024300 Glyma.07G024500 Glyma.07G024600 Glyma.07G026600
Glyma.07G030600 Glyma.07G036800 Glyma.07G037000 Glyma.07G047900 Glyma.07G056900 Glyma.07G082500 Glyma.07G083700 Glyma.07G092800 Glyma.07G094300 Glyma.07G094400 Glyma.07G097200 Glyma.07G104000 Glyma.07G115700 Glyma.07G125500 Glyma.07G161300 Glyma.07G180400 Glyma.07G194400 Glyma.07G206200 Glyma.07G209300 Glyma.07G211800 Glyma.07G237300 Glyma.07G247000 Glyma.07G248000 Glyma.07G251400 Glyma.07G263100
Glyma.07G268300 Glyma.07G268400 Glyma.08G002400 Glyma.08G003600 Glyma.08G008500 Glyma.08G011700 Glyma.08G049500 Glyma.08G065200 Glyma.08G070200 Glyma.08G099300 Glyma.08G106400 Glyma.08G107600 Glyma.08G108500 Glyma.08G111100 Glyma.08G145200 Glyma.08G145500 Glyma.08G149800 Glyma.08G153200 Glyma.08G157100 Glyma.08G169600 Glyma.08G173200 Glyma.08G194900 Glyma.08G201100 Glyma.08G202900 Glyma.08G203800
Glyma.08G206800 Glyma.08G212400 Glyma.08G218000 Glyma.08G239600 Glyma.08G241900 Glyma.08G247600 Glyma.08G252500 Glyma.08G263900 Glyma.08G269700 Glyma.08G275600 Glyma.08G275700 Glyma.08G276100 Glyma.08G293200 Glyma.08G294500 Glyma.08G321100 Glyma.08G346900 Glyma.08G352400 Glyma.08G366300 Glyma.09G017200 Glyma.09G026700 Glyma.09G029200 Glyma.09G034200 Glyma.09G035700 Glyma.09G041500 Glyma.09G053300
Glyma.09G063100 Glyma.09G076300 Glyma.09G090000 Glyma.09G090600 Glyma.09G113000 Glyma.09G123800 Glyma.09G124400 Glyma.09G134600 Glyma.09G138200 Glyma.09G149000 Glyma.09G158000 Glyma.09G177900 Glyma.09G186000 Glyma.09G187300 Glyma.09G198400 Glyma.09G218200 Glyma.09G221700 Glyma.09G245700 Glyma.09G253100 Glyma.09G254600 Glyma.09G274800 Glyma.09G281700 Glyma.10G001700 Glyma.10G005000 Glyma.10G009000
Glyma.10G015300 Glyma.10G033500 Glyma.10G039400 Glyma.10G044300 Glyma.10G050400 Glyma.10G056600 Glyma.10G077100 Glyma.10G077200 Glyma.10G077300 Glyma.10G077500 Glyma.10G082900 Glyma.10G089000 Glyma.10G089900 Glyma.10G090400 Glyma.10G106600 Glyma.10G116300 Glyma.10G120400 Glyma.10G131000 Glyma.10G157000 Glyma.10G157100 Glyma.10G177400 Glyma.10G179600 Glyma.10G183300 Glyma.10G185900 Glyma.10G206500
Glyma.10G214800 Glyma.10G222500 Glyma.10G262800 Glyma.10G271700 Glyma.10G284300 Glyma.10G284500 Glyma.10G297400 Glyma.10G297800 Glyma.11G006900 Glyma.11G007400 Glyma.11G009300 Glyma.11G012400 Glyma.11G024300 Glyma.11G054700 Glyma.11G071100 Glyma.11G079100 Glyma.11G097200 Glyma.11G099300 Glyma.11G115800 Glyma.11G122900 Glyma.11G145000 Glyma.11G154500 Glyma.11G157500 Glyma.11G180500 Glyma.11G185900
Glyma.11G186000 Glyma.11G189300 Glyma.11G202200 Glyma.11G206300 Glyma.11G209000 Glyma.11G213400 Glyma.11G224200 Glyma.11G224400 Glyma.11G229100 Glyma.11G234200 Glyma.11G241300 Glyma.11G248400 Glyma.12G025200 Glyma.12G025900 Glyma.12G041700 Glyma.12G049700 Glyma.12G058900 Glyma.12G071200 Glyma.12G071900 Glyma.12G096100 Glyma.12G099500 Glyma.12G120900 Glyma.12G132100 Glyma.12G133400 Glyma.12G135200
Glyma.12G147800 Glyma.12G164500 Glyma.12G187100 Glyma.12G187800 Glyma.12G215800 Glyma.12G232300 Glyma.13G004400 Glyma.13G060100 Glyma.13G062800 Glyma.13G074200 Glyma.13G091100 Glyma.13G093200 Glyma.13G099900 Glyma.13G120100 Glyma.13G127500 Glyma.13G129300 Glyma.13G132200 Glyma.13G143200 Glyma.13G150600 Glyma.13G163100 Glyma.13G190400 Glyma.13G192300 Glyma.13G204700 Glyma.13G215100 Glyma.13G228700
Glyma.13G232800 Glyma.13G242300 Glyma.13G245300 Glyma.13G254600 Glyma.13G262600 Glyma.13G263100 Glyma.13G303100 Glyma.13G314100 Glyma.13G326600 Glyma.13G333000 Glyma.13G335900 Glyma.13G348400 Glyma.13G348700 Glyma.14G001100 Glyma.14G015400 Glyma.14G017100 Glyma.14G024000 Glyma.14G027600 Glyma.14G099700 Glyma.14G099900 Glyma.14G117600 Glyma.14G119200 Glyma.14G177100 Glyma.14G204900 Glyma.14G213700
Glyma.14G215500 Glyma.15G003200 Glyma.15G009600 Glyma.15G012400 Glyma.15G017100 Glyma.15G071200 Glyma.15G079900 Glyma.15G084200 Glyma.15G094800 Glyma.15G097600 Glyma.15G109800 Glyma.15G111000 Glyma.15G111300 Glyma.15G122900 Glyma.15G134500 Glyma.15G139000 Glyma.15G145300 Glyma.15G161800 Glyma.15G173400 Glyma.15G177800 Glyma.15G181900 Glyma.15G200000 Glyma.15G207000 Glyma.15G207100 Glyma.15G215500
Glyma.15G238200 Glyma.16G012800 Glyma.16G021100 Glyma.16G025400 Glyma.16G034700 Glyma.16G040800 Glyma.16G047800 Glyma.16G070200 Glyma.16G071100 Glyma.16G076400 Glyma.16G087500 Glyma.16G129600 Glyma.16G131900 Glyma.16G139500 Glyma.16G146600 Glyma.16G158000 Glyma.16G158200 Glyma.16G168100 Glyma.16G184400 Glyma.16G184600 Glyma.16G185700 Glyma.16G186300 Glyma.16G186800 Glyma.16G188600 Glyma.16G190800
Glyma.16G191200 Glyma.16G191400 Glyma.16G191900 Glyma.16G193400 Glyma.16G193700 Glyma.16G208500 Glyma.16G215100 Glyma.16G217900 Glyma.17G008400 Glyma.17G014500 Glyma.17G017200 Glyma.17G027000 Glyma.17G039100 Glyma.17G064800 Glyma.17G069200 Glyma.17G122400 Glyma.17G157600 Glyma.17G160200 Glyma.17G161800 Glyma.17G165800 Glyma.17G166600 Glyma.17G166700 Glyma.17G167000 Glyma.17G177200 Glyma.17G179300
Glyma.17G196700 Glyma.17G202800 Glyma.17G210000 Glyma.17G227100 Glyma.17G230700 Glyma.17G232500 Glyma.17G250100 Glyma.18G029600 Glyma.18G033200 Glyma.18G033700 Glyma.18G033800 Glyma.18G053200 Glyma.18G053300 Glyma.18G053600 Glyma.18G061900 Glyma.18G065300 Glyma.18G068300 Glyma.18G082000 Glyma.18G083200 Glyma.18G083800 Glyma.18G084000 Glyma.18G084400 Glyma.18G086200 Glyma.18G087400 Glyma.18G088300
Glyma.18G094900 Glyma.18G109300 Glyma.18G112600 Glyma.18G132400 Glyma.18G135300 Glyma.18G140300 Glyma.18G140500 Glyma.18G163800 Glyma.18G172000 Glyma.18G175100 Glyma.18G183400 Glyma.18G222200 Glyma.18G222800 Glyma.18G224000 Glyma.18G243300 Glyma.18G254100 Glyma.18G264000 Glyma.18G268000 Glyma.18G279500 Glyma.18G284100 Glyma.18G298700 Glyma.19G000200 Glyma.19G002800 Glyma.19G015400 Glyma.19G018700
Glyma.19G026500 Glyma.19G029600 Glyma.19G049100 Glyma.19G052200 Glyma.19G054600 Glyma.19G060800 Glyma.19G067400 Glyma.19G079500 Glyma.19G083500 Glyma.19G095000 Glyma.19G104800 Glyma.19G108300 Glyma.19G112100 Glyma.19G115000 Glyma.19G115400 Glyma.19G115500 Glyma.19G130800 Glyma.19G131100 Glyma.19G136100 Glyma.19G145000 Glyma.19G147500 Glyma.19G161800 Glyma.19G164600 Glyma.19G168900 Glyma.19G174800
Glyma.19G177400 Glyma.19G190800 Glyma.19G193300 Glyma.19G210800 Glyma.19G222700 Glyma.19G230200 Glyma.19G231100 Glyma.19G244600 Glyma.19G244700 Glyma.19G246200 Glyma.19G260300 Glyma.19G261800 Glyma.19G262200 Glyma.19G263000 Glyma.20G002800 Glyma.20G020100 Glyma.20G028500 Glyma.20G034400 Glyma.20G037400 Glyma.20G045200 Glyma.20G061300 Glyma.20G079800 Glyma.20G084700 Glyma.20G103100 Glyma.20G112400
Glyma.20G126100 Glyma.20G132600 Glyma.20G144900 Glyma.20G163800 Glyma.20G184100 Glyma.20G189600 Glyma.20G202500 Glyma.20G204600 Glyma.20G206700 Glyma.20G214900 Glyma.20G241900 Glyma.U006700 Glyma.U006900 Glyma.U008000 Glyma.U011500 Glyma.U024400 Glyma.U026500 Glyma.U032400 Glyma.U040200 Glyma.U044300 Glyma.U044700
